Glycerophospholipid metabolism in Bacteroides caecimuris I48
Subsystem of AGORA2 Bacteroides caecimuris I48, a genome-scale metabolic model of Bacteroides caecimuris I48, version 2.01. It holds 91 reactions and 14 genes.

- 1-acyl-sn-glycerol 3-phosphate(2-) + Dodecanoyl-ACP (n-C12:0ACP) → acyl carrier protein + 1,2-didodecanoyl-sn-glycerol 3-phosphate in the cytosol. 1-tetradecanoyl-sn-glycerol 3-phosphate O-acyltransferase (n-C12:0) (EC 2.3.1.51), encoded by ADH74_RS10370 or ADH74_RS08755. MetaNetX MNXR68311.
- 2-methylbutanoyl-CoA(4-) + acyl carrier protein ⇌ 2-methylbutanoyl-ACP,2-methylbutyryl-ACP + CoA in the cytosol. 2-methylbutanoyl-CoA[acyl-carrier-protein] transferase (EC 2.3.1.180), encoded by ADH74_RS16705. MetaNetX MNXR53357.
- 14-methyl-hexa-decanoyl-ACP + CoA ⇌ acyl carrier protein + fa12coa,Anteiso-C17:0 CoA Anteisoheptadecanoyl-CoA in the cytosol. 14-methyl-hexa-decanoyl-ACP[acyl-carrier-protein] transferase (EC 2.3.1.180), encoded by ADH74_RS16705. MetaNetX MNXR53361.
- 12-methyl-tetra-decanoyl-ACP + CoA ⇌ acyl carrier protein + fa4coa,Anteiso-C15:0 CoA Anteisopentadecanoyl-CoA in the cytosol. 12-methyl-tetra-decanoyl-ACP[acyl-carrier-protein] transferase (EC 2.3.1.180), encoded by ADH74_RS16705. MetaNetX MNXR53360.
- acyl carrier protein + isobutyryl-CoA(4-) ⇌ 2-methylpropionyl-ACP,isobutyryl-ACP + CoA in the cytosol. 2-methylpropionyl-CoA[acyl-carrier-protein] transferase (EC 2.3.1.180), encoded by ADH74_RS16705. MetaNetX MNXR53359.
- 14-methyl-pentadecanoyl-ACP + CoA ⇌ acyl carrier protein + fa6coa,Iso-C16:0 CoA Isohexadecanoyl-CoA in the cytosol. 14-methyl-pentadecanoyl-ACP[acyl-carrier-protein] transferase (EC 2.3.1.180), encoded by ADH74_RS16705. MetaNetX MNXR53365.
- 15-methyl-hexa-decanoyl-ACP + CoA ⇌ acyl carrier protein + fa11coa, Iso-C17:0 CoA Isoheptadecanoyl-CoA in the cytosol. 15-methyl-hexa-decanoyl-ACP[acyl-carrier-protein] transferase (EC 2.3.1.180), encoded by ADH74_RS16705. MetaNetX MNXR53363.
- 13-methyl-tetra-decanoyl-ACP + CoA ⇌ acyl carrier protein + fa3coa,Iso-C15:0 CoA Isopentadecanoyl-CoA in the cytosol. 13-methyl-tetra-decanoyl-ACP[acyl-carrier-protein] transferase (EC 2.3.1.180), encoded by ADH74_RS16705. MetaNetX MNXR53362.
- 12-methyl-tridecanoyl-ACP + CoA ⇌ acyl carrier protein + fa1coa,Iso-C14:0 CoA Isotetradecanoyl-CoA in the cytosol. 12-methyl-tridecanoyl-ACP[acyl-carrier-protein] transferase (EC 2.3.1.180), encoded by ADH74_RS16705. MetaNetX MNXR53364.
- acyl carrier protein + Isovaleryl-CoA ⇌ 3-methylbutanoyl-ACP,isovaleryl-ACP + CoA in the cytosol. 3-methylbutanoyl-CoA[acyl-carrier-protein] transferase (EC 2.3.1.180), encoded by ADH74_RS16705. MetaNetX MNXR53358.
- CoA + Palmitoyl-ACP (n-C16:0ACP) ⇌ acyl carrier protein + Palmitoyl-CoA (n-C16:0CoA) in the cytosol. hexadecanoyl-ACP[acyl-carrier-protein] transferase (EC 2.3.1.180), encoded by ADH74_RS16705. MetaNetX MNXR78083.
- CoA + Octadecanoyl-ACP (n-C18:0ACP) ⇌ acyl carrier protein + Stearoyl-CoA (n-C18:0CoA) in the cytosol. stearyl-ACP[acyl-carrier-protein] transferase (EC 2.3.1.180), encoded by ADH74_RS16705. MetaNetX MNXR53368.
- CoA + Myristoyl-ACP (n-C14:0ACP) ⇌ acyl carrier protein + Tetradecanoyl-CoA (n-C14:0CoA) in the cytosol. tetradecanoyl-ACP[acyl-carrier-protein] transferase (EC 2.3.1.180), encoded by ADH74_RS16705. MetaNetX MNXR53366.
- 1-tetradecanoyl-sn-glycerol 3-phosphate + Tetradecanoyl-CoA (n-C14:0CoA) → CoA + 1,2-ditetradecanoyl-sn-glycerol 3-phosphate in the cytosol. myristoyl-1-acylglycerol-3-phosphate O-acyltransferase (EC 2.3.1.51), encoded by ADH74_RS10370 or ADH74_RS08755. MetaNetX MNXR94333.
- CTP + H+ + 1,2-ditetradecanoyl-sn-glycerol 3-phosphate → CDP-1,2-ditetradecanoylglycerol + Diphosphate in the cytosol. CDP-diacylglycerol synthetase (n-C14:0) (EC 2.7.7.41), encoded by ADH74_RS06445. MetaNetX MNXR82152.
- CDP-1,2-ditetradecanoylglycerol + L-serine → CMP + H+ + phosphatidylserine (ditetradecanoyl, n-C14:0) in the cytosol. Phosphatidylserine syntase (n-C14:0) (EC 2.7.8.8), encoded by ADH74_RS08380. MetaNetX MNXR69813.
- H+ + phosphatidylserine (ditetradecanoyl, n-C14:0) → CO2 + phosphatidylethanolamine (ditetradecanoyl, n-C14:0) in the cytosol. Phosphatidylserine decarboxylase (n-C14:0) (EC 4.1.1.65), encoded by ADH74_RS08375. MetaNetX MNXR69802.
- 1-octadecanoyl-sn-glycerol 3-phosphate + Stearoyl-CoA (n-C18:0CoA) → CoA + 1,2-dioctadecanoyl-sn-glycerol 3-phosphate in the cytosol. stearoyl-1-acylglycerol-3-phosphate O-acyltransferase (EC 2.3.1.51), encoded by ADH74_RS08755 or ADH74_RS10370. MetaNetX MNXR94334.
- CTP + H+ + 1,2-dioctadecanoyl-sn-glycerol 3-phosphate → CDP-1,2-dioctadecanoylglycerol + Diphosphate in the cytosol. CDP-diacylglycerol synthetase (n-C18:0) (EC 2.7.7.41), encoded by ADH74_RS06445. MetaNetX MNXR82154.
- CDP-1,2-dioctadecanoylglycerol + Glycerol 3-phosphate → CMP + H+ + Phosphatidylglycerophosphate (dioctadecanoyl, n-C18:0) in the cytosol. Phosphatidylglycerol synthase (n-C18:0) (EC 2.7.8.5), no gene assigned. MetaNetX MNXR69698.
- H2O + Phosphatidylglycerophosphate (dioctadecanoyl, n-C18:0) → Phosphatidylglycerol (dioctadecanoyl, n-C18:0) + phosphate in the cytosol. phosphatidylglycerol phosphate phosphatase (n-C18:0) (EC 3.1.3.27), no gene assigned. MetaNetX MNXR69686.
- 2 Phosphatidylglycerol (dioctadecanoyl, n-C18:0) ⇌ cardiolipin (tetraoctadecanoyl, n-C18:0) + Glycerol in the cytosol. stearoyl-cardiolipin synthase (EC 2.7.8.-), encoded by ADH74_RS18890 or ADH74_RS07630. MetaNetX MNXR80555.
- 2 Phosphatidylglycerol (ditetradecanoyl, n-C14:0) ⇌ cardiolipin (tetratetradecanoyl, n-C14:0) + Glycerol in the cytosol. myristoyl-cardiolipin synthase (EC 2.7.8.-), encoded by ADH74_RS18890 or ADH74_RS07630. MetaNetX MNXR94338.
- 2 Phosphatidylglycerol (dihexadecanoyl, n-C16:0) ⇌ cardiolipin (tetrahexadecanoyl, n-C16:0) + Glycerol in the cytosol. palmitoyl-cardiolipin synthase (EC 2.7.8.-), encoded by ADH74_RS18890 or ADH74_RS07630. MetaNetX MNXR80553.
- 2 Phosphatidylglycerol (12-methyl-tetradecanoyl, anteiso-C15) ⇌ cardiolipin (12-methyl-tetradecanoyl, anteiso-C15) + Glycerol in the cytosol. anteisopentadecanoyl-cardiolipin synthase (EC 2.7.8.-), encoded by ADH74_RS07630 or ADH74_RS18890. MetaNetX MNXR80560.
- 2 Phosphatidylglycerol (14-methyl-hexadecanoyl, anteiso-C17) ⇌ cardiolipin (14-methyl-hexadecanoyl, anteiso-C17) + Glycerol in the cytosol. anteisoheptadecanoyl-cardiolipin synthase (EC 2.7.8.-), encoded by ADH74_RS18890 or ADH74_RS07630. MetaNetX MNXR80557.
- 2 Phosphatidylglycerol (12-methyltridecanoyl, iso-C14) ⇌ cardiolipin (12-methyl-tridecanoyl, iso-C14) + Glycerol in the cytosol. isotetradecanoyl-cardiolipin synthase (EC 2.7.8.-), encoded by ADH74_RS07630 or ADH74_RS18890. MetaNetX MNXR80558.
- 2 Phosphatidylglycerol (13-methyltetradecanoyl, iso-C15) ⇌ cardiolipin (13-methyl-tetradecanoyl, iso-C15) + Glycerol in the cytosol. isopentadecanoyl-cardiolipin synthase (EC 2.7.8.-), encoded by ADH74_RS07630 or ADH74_RS18890. MetaNetX MNXR80559.
- 2 Phosphatidylglycerol (14-methylpentadecanoyl, iso-C16) ⇌ cardiolipin (14-methyl-pentadecanoyl, iso-C16) + Glycerol in the cytosol. isohexadecanoyl-cardiolipin synthase (EC 2.7.8.-), encoded by ADH74_RS07630 or ADH74_RS18890. MetaNetX MNXR80561.
- 2 Phosphatidylglycerol (15-methyl-hexadecanoyl, iso-C17) ⇌ cardiolipin (15-methyl-hexadecanoyl, iso-C17) + Glycerol in the cytosol. isoheptadecanoyl-cardiolipin synthase (EC 2.7.8.-), encoded by ADH74_RS07630 or ADH74_RS18890. MetaNetX MNXR80556.
- CDP-1,2-dioctadecanoylglycerol + L-serine → CMP + H+ + phosphatidylserine (dioctadecanoyl, n-C18:0) in the cytosol. Phosphatidylserine syntase (n-C18:0) (EC 2.7.8.8), encoded by ADH74_RS08380. MetaNetX MNXR69817.
- H+ + phosphatidylserine (dioctadecanoyl, n-C18:0) → CO2 + phosphatidylethanolamine (dioctadecanoyl, n-C18:0) in the cytosol. Phosphatidylserine decarboxylase (n-C18:0) (EC 4.1.1.65), encoded by ADH74_RS08375. MetaNetX MNXR69806.
- 1-hexadecanoyl-sn-glycerol 3-phosphate + Palmitoyl-CoA (n-C16:0CoA) → CoA + 1,2-dihexadecanoyl-sn-glycerol 3-phosphate in the cytosol. palmitoyl-1-acylglycerol-3-phosphate O-acyltransferase (EC 2.3.1.51), encoded by ADH74_RS10370 or ADH74_RS08755. MetaNetX MNXR94332.
- CTP + H+ + 1,2-dihexadecanoyl-sn-glycerol 3-phosphate → CDP-1,2-dihexadecanoylglycerol + Diphosphate in the cytosol. CDP-diacylglycerol synthetase (n-C16:0) (EC 2.7.7.41), encoded by ADH74_RS06445. MetaNetX MNXR82153.
- CDP-1,2-dihexadecanoylglycerol + L-serine → CMP + H+ + phosphatidylserine (dihexadecanoyl, n-C16:0) in the cytosol. Phosphatidylserine syntase (n-C16:0) (EC 2.7.8.8), encoded by ADH74_RS08380. MetaNetX MNXR69815.
- H+ + phosphatidylserine (dihexadecanoyl, n-C16:0) → CO2 + phosphatidylethanolamine (dihexadecanoyl, n-C16:0) in the cytosol. Phosphatidylserine decarboxylase (n-C16:0) (EC 4.1.1.65), encoded by ADH74_RS08375. MetaNetX MNXR69804.
- 1-isotetradecanoyl-sn-glycerol 3-phosphate (12-methyl-tridecanoyl, iso-C14) + fa1coa,Iso-C14:0 CoA Isotetradecanoyl-CoA → CoA + H+ + 1,2-diisotetradecanoyl-sn-glycerol 3-phosphate (12-methyl-tridecanoyl, iso-C14) in the cytosol. isotetradecanoyl-1-acylglycerol-3-phosphate O-acyltransferase (EC 2.3.1.51), encoded by ADH74_RS08755 or ADH74_RS10370. MetaNetX MNXR28673.
- CTP + H+ + 1,2-diisotetradecanoyl-sn-glycerol 3-phosphate (12-methyl-tridecanoyl, iso-C14) → CDP-1,2-diisotetradecanoylglycerol (12-methyl-tridecanoyl, iso-C14) + Diphosphate in the cytosol. isotetradecanoyl-phosphatidate cytidylyltransferase (EC 2.7.7.41), encoded by ADH74_RS06445. MetaNetX MNXR80503.
- CDP-1,2-diisotetradecanoylglycerol (12-methyl-tridecanoyl, iso-C14) + L-serine → CMP + H+ + Phosphatidylserine (12-methyl-tridecanoyl, iso-C14) in the cytosol. isotetradecanoyl-CDPdiacylglycerol-serine O-phosphatidyltransferase (EC 2.7.8.8), encoded by ADH74_RS08380. MetaNetX MNXR28685.
- H+ + Phosphatidylserine (12-methyl-tridecanoyl, iso-C14) → CO2 + Phosphatidylethanolamine (12-methyl-tridecanoyl, iso-C14) in the cytosol. isotetradecanoyl-phosphatidylserine decarboxylase (EC 4.1.1.65), encoded by ADH74_RS08375. MetaNetX MNXR28691.
- 1-isopentadecanoyl-sn-glycerol 3-phosphate (13-methyl-tetradecanoyl, iso-C15) + fa3coa,Iso-C15:0 CoA Isopentadecanoyl-CoA → CoA + H+ + 1,2-diisopentadecanoyl-sn-glycerol 3-phosphate (13-methyl-tetradecanoyl, iso-C15) in the cytosol. isopentadecanoyl-1-acylglycerol-3-phosphate O-acyltransferase (EC 2.3.1.51), encoded by ADH74_RS10370 or ADH74_RS08755. MetaNetX MNXR28674.
- CTP + H+ + 1,2-diisopentadecanoyl-sn-glycerol 3-phosphate (13-methyl-tetradecanoyl, iso-C15) → CDP-1,2-diisopentadecanoylglycerol (13-methyl-tetradecanoyl, iso-C15) + Diphosphate in the cytosol. isopentadecanoyl-phosphatidate cytidylyltransferase (EC 2.7.7.41), encoded by ADH74_RS06445. MetaNetX MNXR80504.
- CDP-1,2-diisopentadecanoylglycerol (13-methyl-tetradecanoyl, iso-C15) + L-serine → CMP + H+ + Phosphatidylserine (13-methyl-tetradecanoyl, iso-C15) in the cytosol. isopentadecanoyl-CDPdiacylglycerol-serine O-phosphatidyltransferase (EC 2.7.8.8), encoded by ADH74_RS08380. MetaNetX MNXR28686.
- H+ + Phosphatidylserine (13-methyl-tetradecanoyl, iso-C15) → CO2 + Phosphatidylethanolamine (13-methyl-tetradecanoyl, iso-C15) in the cytosol. isopentadecanoyl-phosphatidylserine decarboxylase (EC 4.1.1.65), encoded by ADH74_RS08375. MetaNetX MNXR28692.
- 1-isoheptadecanoyl-sn-glycerol 3-phosphate (15-methyl-hexadecanoyl, iso-C17) + fa11coa, Iso-C17:0 CoA Isoheptadecanoyl-CoA → CoA + 1,2-diisoheptadecanoyl-sn-glycerol 3-phosphate (15-methyl-hexadecanoyl, iso-C17) in the cytosol. isoheptadecanoyl-1-acylglycerol-3-phosphate O-acyltransferase (EC 2.3.1.51), encoded by ADH74_RS10370 or ADH74_RS08755. MetaNetX MNXR28672.
- CTP + H+ + 1,2-diisoheptadecanoyl-sn-glycerol 3-phosphate (15-methyl-hexadecanoyl, iso-C17) → CDP-1,2-diisoheptadecanoylglycerol (15-methyl-hexadecanoyl, iso-C17) + Diphosphate in the cytosol. isoheptadecanoyl-phosphatidate cytidylyltransferase (EC 2.7.7.41), encoded by ADH74_RS06445. MetaNetX MNXR80501.
- CDP-1,2-diisoheptadecanoylglycerol (15-methyl-hexadecanoyl, iso-C17) + Glycerol 3-phosphate → CMP + H+ + Phosphatidylglycerophosphate (15-methyl-hexadecanoyl, iso-C17) in the cytosol. isoheptadecanoyl-CDPdiacylglycerolsn-glycerol-3-phosphate 3-phosphatidyltransferase (EC 2.7.8.5), no gene assigned. MetaNetX MNXR28716.
- H2O + Phosphatidylglycerophosphate (15-methyl-hexadecanoyl, iso-C17) → Phosphatidylglycerol (15-methyl-hexadecanoyl, iso-C17) + phosphate in the cytosol. isoheptadecanoyl-Phosphatidylglycerophosphate phosphohydrolase (EC 3.1.3.27), no gene assigned. MetaNetX MNXR28722.
- CDP-1,2-diisoheptadecanoylglycerol (15-methyl-hexadecanoyl, iso-C17) + L-serine → CMP + H+ + Phosphatidylserine (15-methyl-hexadecanoyl, iso-C17) in the cytosol. isoheptadecanoyl-CDPdiacylglycerol-serine O-phosphatidyltransferase (EC 2.7.8.8), encoded by ADH74_RS08380. MetaNetX MNXR28683.
- H+ + Phosphatidylserine (15-methyl-hexadecanoyl, iso-C17) → CO2 + Phosphatidylethanolamine (15-methyl-hexadecanoyl, iso-C17) in the cytosol. isoheptadecanoyl-phosphatidylserine decarboxylase (EC 4.1.1.65), encoded by ADH74_RS08375. MetaNetX MNXR28689.
- Glycerol 3-phosphate + fa11coa, Iso-C17:0 CoA Isoheptadecanoyl-CoA → 1-isoheptadecanoyl-sn-glycerol 3-phosphate (15-methyl-hexadecanoyl, iso-C17) + CoA in the cytosol. isoheptadecanoyl-glycerol-3-phosphate O-acyltransferase (EC 2.3.1.15), no gene assigned. MetaNetX MNXR28662.
- 1-isohexadecanoyl-sn-glycerol 3-phosphate (14-methyl-pentadecanoyl, iso-C16) + fa6coa,Iso-C16:0 CoA Isohexadecanoyl-CoA → CoA + H+ + 1,2-diisohexadecanoyl-sn-glycerol 3-phosphate (14-methyl-pentadecanoyl, iso-C16) in the cytosol. isohexadecanoyl-1-acylglycerol-3-phosphate O-acyltransferase (EC 2.3.1.51), encoded by ADH74_RS08755 or ADH74_RS10370. MetaNetX MNXR28676.
- CTP + H+ + 1,2-diisohexadecanoyl-sn-glycerol 3-phosphate (14-methyl-pentadecanoyl, iso-C16) → CDP-1,2-diisohexadecanoylglycerol (14-methyl-pentadecanoyl, iso-C16) + Diphosphate in the cytosol. isohexadecanoyl-phosphatidate cytidylyltransferase (EC 2.7.7.41), encoded by ADH74_RS06445. MetaNetX MNXR80506.
- CDP-1,2-diisohexadecanoylglycerol (14-methyl-pentadecanoyl, iso-C16) + L-serine → CMP + H+ + Phosphatidylserine (14-methyl-pentadecanoyl, iso-C16) in the cytosol. isohexadecanoyl-CDPdiacylglycerol-serine O-phosphatidyltransferase (EC 2.7.8.8), encoded by ADH74_RS08380. MetaNetX MNXR28688.
- H+ + Phosphatidylserine (14-methyl-pentadecanoyl, iso-C16) → CO2 + Phosphatidylethanolamine (14-methyl-pentadecanoyl, iso-C16) in the cytosol. isohexadecanoyl-phosphatidylserine decarboxylase (EC 4.1.1.65), encoded by ADH74_RS08375. MetaNetX MNXR28694.
- 1-anteisopentadecanoyl-sn-glycerol 3-phosphate (12-methyl-tetradecanoyl, anteiso-C15) + fa4coa,Anteiso-C15:0 CoA Anteisopentadecanoyl-CoA → CoA + H+ + 1,2-dianteisopentadecanoyl-sn-glycerol 3-phosphate (12-methyl-tetradecanoyl, anteiso-C15) in the cytosol. anteisopentadecanoyl-1-acylglycerol-3-phosphate O-acyltransferase (EC 2.3.1.51), encoded by ADH74_RS10370 or ADH74_RS08755. MetaNetX MNXR28675.
- CTP + H+ + 1,2-dianteisopentadecanoyl-sn-glycerol 3-phosphate (12-methyl-tetradecanoyl, anteiso-C15) → CDP-1,2-dianteisopentadecanoylglycerol (12-methyl-tetradecanoyl, anteiso-C15) + Diphosphate in the cytosol. anteisopentadecanoyl-phosphatidate cytidylyltransferase (EC 2.7.7.41), encoded by ADH74_RS06445. MetaNetX MNXR80505.
- CDP-1,2-dianteisopentadecanoylglycerol (12-methyl-tetradecanoyl, anteiso-C15) + L-serine → CMP + H+ + Phosphatidylserine (12-methyl-tetradecanoyl, anteiso-C15) in the cytosol. anteisopentadecanoyl-CDPdiacylglycerol-serine O-phosphatidyltransferase (EC 2.7.8.8), encoded by ADH74_RS08380. MetaNetX MNXR28687.
- H+ + Phosphatidylserine (12-methyl-tetradecanoyl, anteiso-C15) → CO2 + Phosphatidylethanolamine (12-methyl-tetradecanoyl, anteiso-C15) in the cytosol. anteisopentadecanoyl-phosphatidylserine decarboxylase (EC 4.1.1.65), encoded by ADH74_RS08375. MetaNetX MNXR28693.
- 1-anteisoheptadecanoyl-sn-glycerol 3-phosphate (14-methyl-hexadecanoyl, anteiso-C17) + fa12coa,Anteiso-C17:0 CoA Anteisoheptadecanoyl-CoA → CoA + 1,2-dianteisoheptadecanoyl-sn-glycerol 3-phosphate (14-methyl-hexadecanoyl, anteiso-C17) in the cytosol. anteisoheptadecanoyl-1-acylglycerol-3-phosphate O-acyltransferase (EC 2.3.1.51), encoded by ADH74_RS10370 or ADH74_RS08755. MetaNetX MNXR28671.
- CTP + H+ + 1,2-dianteisoheptadecanoyl-sn-glycerol 3-phosphate (14-methyl-hexadecanoyl, anteiso-C17) → CDP-1,2-dianteisoheptadecanoylglycerol (14-methyl-hexadecanoyl, anteiso-C17) + Diphosphate in the cytosol. anteisoheptadecanoyl-phosphatidate cytidylyltransferase (EC 2.7.7.41), encoded by ADH74_RS06445. MetaNetX MNXR80502.
- CDP-1,2-dianteisoheptadecanoylglycerol (14-methyl-hexadecanoyl, anteiso-C17) + Glycerol 3-phosphate → CMP + H+ + Phosphatidylglycerophosphate (14-methyl-hexadecanoyl, anteiso-C17) in the cytosol. anteisoheptadecanoyl-CDPdiacylglycerolsn-glycerol-3-phosphate 3-phosphatidyltransferase (EC 2.7.8.5), no gene assigned. MetaNetX MNXR28717.
- H2O + Phosphatidylglycerophosphate (14-methyl-hexadecanoyl, anteiso-C17) → Phosphatidylglycerol (14-methyl-hexadecanoyl, anteiso-C17) + phosphate in the cytosol. anteisoheptadecanoyl-Phosphatidylglycerophosphate phosphohydrolase (EC 3.1.3.27), no gene assigned. MetaNetX MNXR28723.
- CDP-1,2-dianteisoheptadecanoylglycerol (14-methyl-hexadecanoyl, anteiso-C17) + L-serine → CMP + H+ + Phosphatidylserine (14-methyl-hexadecanoyl, anteiso-C17) in the cytosol. anteisoheptadecanoyl-CDPdiacylglycerol-serine O-phosphatidyltransferase (EC 2.7.8.8), encoded by ADH74_RS08380. MetaNetX MNXR28684.
- H+ + Phosphatidylserine (14-methyl-hexadecanoyl, anteiso-C17) → CO2 + Phosphatidylethanolamine (14-methyl-hexadecanoyl, anteiso-C17) in the cytosol. anteisoheptadecanoyl-phosphatidylserine decarboxylase (EC 4.1.1.65), encoded by ADH74_RS08375. MetaNetX MNXR28690.
- fa12coa,Anteiso-C17:0 CoA Anteisoheptadecanoyl-CoA + Glycerol 3-phosphate → 1-anteisoheptadecanoyl-sn-glycerol 3-phosphate (14-methyl-hexadecanoyl, anteiso-C17) + CoA in the cytosol. anteisoheptadecanoyl-glycerol-3-phosphate O-acyltransferase (EC 2.3.1.15), no gene assigned. MetaNetX MNXR28663.
- CTP + H+ + 1,2-didodecanoyl-sn-glycerol 3-phosphate → CDP-1,2-didodecanoylglycerol + Diphosphate in the cytosol. CDP-diacylglycerol synthetase (n-C12:0) (EC 2.7.7.41), encoded by ADH74_RS06445. MetaNetX MNXR68647.
- CDP-1,2-didodecanoylglycerol + L-serine → CMP + H+ + phosphatidylserine (didodecanoyl, n-C12:0) in the cytosol. Phosphatidylserine syntase (n-C12:0) (EC 2.7.8.8), encoded by ADH74_RS08380. MetaNetX MNXR69812.
- H+ + phosphatidylserine (didodecanoyl, n-C12:0) → CO2 + phosphatidylethanolamine (didodecanoyl, n-C12:0) in the cytosol. Phosphatidylserine decarboxylase (n-C12:0) (EC 4.1.1.65), encoded by ADH74_RS08375. MetaNetX MNXR84034.
- 1-tetradecanoyl-sn-glycerol 3-phosphate + Myristoyl-ACP (n-C14:0ACP) → acyl carrier protein + 1,2-ditetradecanoyl-sn-glycerol 3-phosphate in the cytosol. 1-tetradecanoyl-sn-glycerol 3-phosphate O-acyltransferase (n-C14:0) (EC 2.3.1.51), encoded by ADH74_RS08755 or ADH74_RS10370. MetaNetX MNXR81582.
- 1-tetradec-7-enoyl-sn-glycerol 3-phosphate + cis-tetradec-7-enoyl-[acyl-carrier protein] (n-C14:1) → acyl carrier protein + 1,2-ditetradec-7-enoyl-sn-glycerol 3-phosphate in the cytosol. 1-tetradec-7-enoyl-sn-glycerol 3-phosphate O-acyltransferase (n-C14:1) (EC 2.3.1.51), encoded by ADH74_RS10370 or ADH74_RS08755. MetaNetX MNXR68313.
- CTP + H+ + 1,2-ditetradec-7-enoyl-sn-glycerol 3-phosphate → CDP-1,2-ditetradec-7-enoylglycerol + Diphosphate in the cytosol. CDP-diacylglycerol synthetase (n-C14:1) (EC 2.7.7.41), encoded by ADH74_RS06445. MetaNetX MNXR68649.
- CDP-1,2-ditetradec-7-enoylglycerol + L-serine → CMP + H+ + phosphatidylserine (ditetradec-7-enoyl, n-C14:1) in the cytosol. Phosphatidylserine syntase (n-C14:1) (EC 2.7.8.8), encoded by ADH74_RS08380. MetaNetX MNXR69814.
- H+ + phosphatidylserine (ditetradec-7-enoyl, n-C14:1) → CO2 + phosphatidylethanolamine (ditetradec-7-enoyl, n-C14:1) in the cytosol. Phosphatidylserine decarboxylase (n-C14:1) (EC 4.1.1.65), encoded by ADH74_RS08375. MetaNetX MNXR94266.
- 1-hexadecanoyl-sn-glycerol 3-phosphate + Palmitoyl-ACP (n-C16:0ACP) → acyl carrier protein + 1,2-dihexadecanoyl-sn-glycerol 3-phosphate in the cytosol. 1-hexadecanoyl-sn-glycerol 3-phosphate O-acyltransferase (n-C16:0) (EC 2.3.1.51), encoded by ADH74_RS08755 or ADH74_RS10370. MetaNetX MNXR81583.
- 1-hexadec-9-enoyl-sn-glycerol 3-phosphate + cis-hexadec-9-enoyl-[acyl-carrier protein] (n-C16:1) → acyl carrier protein + 1,2-dihexadec-9-enoyl-sn-glycerol 3-phosphate in the cytosol. 1-hexadec-7-enoyl-sn-glycerol 3-phosphate O-acyltransferase (n-C16:1) (EC 2.3.1.51), encoded by ADH74_RS10370 or ADH74_RS08755. MetaNetX MNXR81585.
- CTP + H+ + 1,2-dihexadec-9-enoyl-sn-glycerol 3-phosphate → CDP-1,2-dihexadec-9-enoylglycerol + Diphosphate in the cytosol. CDP-diacylglycerol synthetase (n-C16:1) (EC 2.7.7.41), encoded by ADH74_RS06445. MetaNetX MNXR68652.
- CDP-1,2-dihexadec-9-enoylglycerol + L-serine → CMP + H+ + phosphatidylserine (dihexadec-9-enoyl, n-C16:1) in the cytosol. Phosphatidylserine syntase (n-C16:1) (EC 2.7.8.8), encoded by ADH74_RS08380. MetaNetX MNXR69816.
- H+ + phosphatidylserine (dihexadec-9-enoyl, n-C16:1) → CO2 + phosphatidylethanolamine (dihexadec-9enoyl, n-C16:1) in the cytosol. Phosphatidylserine decarboxylase (n-C16:1) (EC 4.1.1.65), encoded by ADH74_RS08375. MetaNetX MNXR84036.
- 1-octadec-11-enoyl-sn-glycerol 3-phosphate + cis-octadec-11-enoyl-[acyl-carrier protein] (n-C18:1) → acyl carrier protein + 1,2-dioctadec-11-enoyl-sn-glycerol 3-phosphate in the cytosol. 1-octadec-7-enoyl-sn-glycerol 3-phosphate O-acyltransferase (n-C18:1) (EC 2.3.1.51), encoded by ADH74_RS08755 or ADH74_RS10370. MetaNetX MNXR81588.
- CTP + H+ + 1,2-dioctadec-11-enoyl-sn-glycerol 3-phosphate → CDP-1,2-dioctadec-11-enoylglycerol + Diphosphate in the cytosol. CDP-diacylglycerol synthetase (n-C18:1) (EC 2.7.7.41), encoded by ADH74_RS06445. MetaNetX MNXR68654.
- CDP-1,2-dioctadec-11-enoylglycerol + L-serine → CMP + H+ + phosphatidylserine (dioctadec-11-enoyl, n-C18:1) in the cytosol. Phosphatidylserine syntase (n-C18:1) (EC 2.7.8.8), encoded by ADH74_RS08380. MetaNetX MNXR69818.
- H+ + phosphatidylserine (dioctadec-11-enoyl, n-C18:1) → CO2 + phosphatidylethanolamine (dioctadec-11-enoyl, n-C18:1) in the cytosol. Phosphatidylserine decarboxylase (n-C18:1) (EC 4.1.1.65), encoded by ADH74_RS08375. MetaNetX MNXR69807.
- sn-Glycero-3-phosphocholine + H2O → Choline + Glycerol 3-phosphate + H+ in the cytosol. Glycerophosphodiester Phosphodiesterase (Glycerophosphocholine) (EC 3.1.4.2, 3.1.4.46), encoded by ADH74_RS10470 or ADH74_RS17140 or ADH74_RS12510. Rhea 16064; KEGG R01030; MetaNetX MNXR100410.
- Glycerol 3-phosphate + Octadecanoyl-ACP (n-C18:0ACP) → 1-octadecanoyl-sn-glycerol 3-phosphate + acyl carrier protein in the cytosol. glycerol-3-phosphate acyltransferase (C18:0) (EC 2.3.1.15), no gene assigned. MetaNetX MNXR82926.
- 1-octadecanoyl-sn-glycerol 3-phosphate + Octadecanoyl-ACP (n-C18:0ACP) → acyl carrier protein + 1,2-dioctadecanoyl-sn-glycerol 3-phosphate in the cytosol. 1-octadecanoyl-sn-glycerol 3-phosphate O-acyltransferase (n-C18:0) (EC 2.3.1.51), encoded by ADH74_RS08755 or ADH74_RS10370. MetaNetX MNXR81586.
- Glycerol 3-phosphate + NAD+ ⇌ Dihydroxyacetone phosphate + H+ + NADH in the cytosol. Glycerol-3-Phosphate Dehydrogenase (NAD) (EC 1.1.1.94), encoded by ADH74_RS08005. MetaNetX MNXR2438.
- Dihydroxyacetone phosphate + H2O → glycerone + phosphate in the cytosol. Alkaline Phosphatase (EC 3.1.3.1), encoded by ADH74_RS05230 or ADH74_RS12620. MetaNetX MNXR662.
- Glycerol 3-phosphate + NADP+ → Dihydroxyacetone phosphate + H+ + NADPH in the cytosol. glycerol-3-phosphate dehydrogenase (NADP) (EC 1.1.1.94), encoded by ADH74_RS08005. Rhea 11099; KEGG R00844; MetaNetX MNXR99877.
- sn-Glycero-3-phosphoethanolamine + H2O → Ethanolamine + Glycerol 3-phosphate + H+ in the cytosol. Glycerophosphodiester phosphodiesterase (Glycerophosphoethanolamine) (EC 3.1.4.46), encoded by ADH74_RS10470 or ADH74_RS12510 or ADH74_RS17140. MetaNetX MNXR2803.
- Glycerophosphoglycerol + H2O → Glycerol 3-phosphate + Glycerol + H+ in the cytosol. Glycerophosphodiester phosphodiesterase (Glycerophosphoglycerol) (EC 3.1.4.46), encoded by ADH74_RS12510 or ADH74_RS17140 or ADH74_RS10470. MetaNetX MNXR69183.